Mycobactin biosynthesis in Kribbella jiaozuonensis

Class: Siderophore biosynthesis. Proteins placed by automatic annotation (unreviewed entries).

Other members. Genes: FDA38_33590 (A0A4U3LIX9), FDA38_01845 (A0A4U3LZH5), FDA38_15810 (A0A4V5UX97)
